A KEGG organism pathway
Organism: Oncorhynchus kisutch (coho salmon) (Eukaryotes > Animals > Fishes > other Teleostei)
Projected from a reference pathway through KEGG orthologs, so not all of it need apply to this organism.

Genes
109864284: ATPase asna1 [K01551; EC 7.3.2.7, 7.3.-.-]
109865316: ATPase asna1 [K01551; EC 7.3.2.7, 7.3.-.-]
srp19 (109868669): signal recognition particle subunit SRP19 [K03105]
srp54 (109894329): signal recognition particle subunit SRP54 [K03106; EC 3.6.5.4]
109904247: signal recognition particle subunit SRP54 [K03106; EC 3.6.5.4]
109864807: signal recognition particle subunit SRP72 [K03108]
srp72 (109905238): signal recognition particle subunit SRP72 [K03108]
109866114: signal recognition particle subunit SRP9 [K03109]
srp9 (109900789): signal recognition particle subunit SRP9 [K03109]
oxa1l (109896982): YidC/Oxa1 family membrane protein insertase [K03217]
109872293: protein transport protein Sec61 subunit gamma-like [K07342]
109875321: protein transport protein Sec61 subunit gamma-like [K07342]
109898988: protein transport protein Sec61 subunit gamma [K07342]
sec61b (109877816): protein transport protein Sec61 subunit beta [K09481]
116370947: protein transport protein Sec61 subunit beta-like [K09481]
hspa5 (109874133): endoplasmic reticulum chaperone BiP [K09490; EC 5.6.1.10]
109879863: endoplasmic reticulum chaperone BiP [K09490; EC 5.6.1.10]
sec63 (109879579): translocation protein SEC63 [K09540]
109876769: mitochondrial inner membrane protease subunit 1 [K09647; EC 3.4.21.-]
immp1l (116359549): mitochondrial inner membrane protease subunit 1-like [K09647; EC 3.4.21.-]
109889604: mitochondrial inner membrane protease subunit 2-like isoform X2 [K09648; EC 3.4.21.-]
109890983: protein transport protein Sec61 subunit alpha-like [K10956]
109891166: protein transport protein Sec61 subunit alpha-like [K10956]
109895551: protein transport protein Sec61 subunit alpha [K10956]
109897342: protein transport protein Sec61 subunit alpha isoform X1 [K10956]
109871585: translocation protein SEC62-like [K12275]
109874672: translocation protein SEC62 [K12275]
spcs1 (109891022): signal peptidase complex subunit 1 [K12946; EC 3.4.-.-]
spcs3 (109901285): signal peptidase complex subunit 3 [K12948; EC 3.4.-.-]
109881533: signal peptidase complex catalytic subunit SEC11A [K13280; EC 3.4.21.89]
109882251: signal peptidase complex catalytic subunit SEC11A [K13280; EC 3.4.21.89]
109902351: small glutamine-rich tetratricopeptide repeat-containing protein alpha isoform X2 [K16365]
109892708: tail-anchored protein insertion receptor WRB isoform X1 [K22384]
109905777: tail-anchored protein insertion receptor WRB [K22384]
109909187: tail-anchored protein insertion receptor WRB isoform X1 [K22384]
109865382: Golgi to ER traffic protein 4 homolog isoform X1 [K23387]
get4 (109870421): Golgi to ER traffic protein 4 homolog [K23387]
109879413: ubiquitin-like protein 4A-A [K23388]
109895881: ubiquitin-like protein 4A-B [K23388]

The pathway described above: Protein export - Oncorhynchus kisutch (coho salmon)
KEGG pathway oki03060
Class: Genetic Information Processing > Folding, sorting and degradation

The protein export is the active transport of proteins from the cytoplasm to the exterior of the cell, or to the periplasmic compartment in Gram-negative bacteria. The sec dependent pathway is the general protein export system that transports newly synthesized proteins into or across the cell membrane. The translocation channel is formed from a conserved trimeric membrane protein complex, called the Sec61/SecY complex. The twin-arginine translocation (Tat) pathway is another protein transport system that transports folded proteins in bacteria, archaea, and chloroplasts. Many Tat systems comprise three functionally different membrane proteins, TatA, TatB, and TatC, but TatA and TatE seem to have overlapping functions, with TatA having by far the more important role.
